Tetrahydrofolate biosynthesis in Brachybacterium muris UCD-AY4

Class: Cofactor biosynthesis. Proteins placed by automatic annotation (unreviewed entries).

Sub-pathway: 2-amino-4-hydroxy-6-hydroxymethyl-7,8-dihydropteridine diphosphate from 7,8-dihydroneopterin triphosphate
Step 4 of 4: 2-amino-4-hydroxy-6-hydroxymethyldihydropteridine diphosphokinase (EC 2.7.6.3); dihydroneopterin aldolase (EC 4.1.2.25). Genes: D641_0105830 (A0A022L1T2)
  6-hydroxymethyl-7,8-dihydropterin + ATP = (7,8-dihydropterin-6-yl)methyl diphosphate + AMP + H(+) [RHEA:11412]
  7,8-dihydroneopterin = 6-hydroxymethyl-7,8-dihydropterin + glycolaldehyde [RHEA:10540]

Sub-pathway: 7,8-dihydrofolate from 2-amino-4-hydroxy-6-hydroxymethyl-7,8-dihydropteridine diphosphate and 4-aminobenzoate
Step 1 of 2: dihydropteroate synthase (EC 2.5.1.15). Genes: D641_0105835 (A0A022KV75), D641_0108420 (A0A022KWZ5)
  (7,8-dihydropterin-6-yl)methyl diphosphate + 4-aminobenzoate = 7,8-dihydropteroate + diphosphate [RHEA:19949]
